Organism: Sorghum bicolor
Source: SorghumCyc 1.0.1 (computationally predicted pathway/genome database)

Reaction steps:
1. dihydrokaempferol + NADPH + O2 => dihydroquercetin + NADP+ + H2O (EC 1.14.13.21)
   no enzyme is linked to this step in the database
2. dihydroquercetin + α-ketoglutarate + O2 => quercetin + succinate + CO2 + H2O (EC 1.14.11.23)
   enzyme: flavonol synthase, encoded by Sb10g028050.3 (SB10G028050.3), Sb10g028050.2 (SB10G028050.2), Sb10g028050.1 (SB10G028050.1), Sb10g024350.1 (SB10G024350.1), Sb10g005940.1 (SB10G005940.1), Sb10g005230.1 (SB10G005230.1), Sb10g005220.1 (SB10G005220.1), Sb10g005210.1 (SB10G005210.1), Sb10g005200.1 (SB10G005200.1), Sb10g005180.1 (SB10G005180.1), Sb10g005170.1 (SB10G005170.1), Sb10g004340.1 (SB10G004340.1), Sb09g020760.1 (SB09G020760.1), Sb09g002350.1 (SB09G002350.1), Sb08g016400.1 (SB08G016400.1), Sb08g016390.1 (SB08G016390.1), Sb08g016370.1 (SB08G016370.1), Sb08g016350.3 (SB08G016350.3), Sb08g016350.2 (SB08G016350.2), Sb08g016350.1 (SB08G016350.1), Sb08g011960.1 (SB08G011960.1), Sb08g000410.1 (SB08G000410.1), Sb07g028260.1 (SB07G028260.1), Sb07g024030.1 (SB07G024030.1), Sb06g032090.1 (SB06G032090.1), Sb06g032080.1 (SB06G032080.1), Sb06g026350.1 (SB06G026350.1), Sb06g026340.1 (SB06G026340.1), Sb06g026330.1 (SB06G026330.1), Sb06g022880.1 (SB06G022880.1), Sb06g014550.1 (SB06G014550.1), Sb05g026540.1 (SB05G026540.1), Sb05g008460.1 (SB05G008460.1), Sb05g006570.1 (SB05G006570.1), Sb04g037510.1 (SB04G037510.1), Sb04g034240.1 (SB04G034240.1), Sb04g026700.1 (SB04G026700.1), Sb04g000260.1 (SB04G000260.1), Sb03g045170.1 (SB03G045170.1), Sb03g041900.1 (SB03G041900.1), Sb03g038880.1 (SB03G038880.1), Sb03g012370.1 (SB03G012370.1), Sb03g012360.1 (SB03G012360.1), Sb03g012350.1 (SB03G012350.1), Sb03g003240.1 (SB03G003240.1), Sb03g002040.1 (SB03G002040.1), Sb02g012470.1 (SB02G012470.1), Sb02g007240.1 (SB02G007240.1), Sb02g003940.1 (SB02G003940.1), Sb02g003930.1 (SB02G003930.1), Sb02g000460.1 (SB02G000460.1), Sb01g050490.1 (SB01G050490.1), Sb01g049030.1 (SB01G049030.1), Sb01g038520.1 (SB01G038520.1), Sb01g034900.1 (SB01G034900.1), Sb01g034890.1 (SB01G034890.1), Sb01g032720.1 (SB01G032720.1), Sb01g031410.1 (SB01G031410.1), Sb01g031160.1 (SB01G031160.1), Sb01g030560.1 (SB01G030560.1), Sb01g029140.1 (SB01G029140.1), Sb01g029130.1 (SB01G029130.1), Sb01g014560.1 (SB01G014560.1), Sb01g014550.1 (SB01G014550.1), Sb01g014540.1 (SB01G014540.1), Sb01g000680.1 (SB01G000680.1), Sb01g000660.1 (SB01G000660.1), Sb01g000650.1 (SB01G000650.1), Sb01g000580.1 (SB01G000580.1)
3. quercetin + S-adenosyl-L-methionine => isorhamnetin + S-adenosyl-L-homocysteine (EC 2.1.1.-)
   no enzyme is linked to this step in the database
4. dihydrokaempferol + α-ketoglutarate + O2 => kaempferol + succinate + CO2 + H2O (EC 1.14.11.23)
   no enzyme is linked to this step in the database

Genes (69): Sb10g028050.3, Sb10g028050.2, Sb10g028050.1, Sb10g024350.1, Sb10g005940.1, Sb10g005230.1, Sb10g005220.1, Sb10g005210.1, Sb10g005200.1, Sb10g005180.1, Sb10g005170.1, Sb10g004340.1, Sb09g020760.1, Sb09g002350.1, Sb08g016400.1, Sb08g016390.1, Sb08g016370.1, Sb08g016350.3, Sb08g016350.2, Sb08g016350.1, Sb08g011960.1, Sb08g000410.1, Sb07g028260.1, Sb07g024030.1, Sb06g032090.1, Sb06g032080.1, Sb06g026350.1, Sb06g026340.1, Sb06g026330.1, Sb06g022880.1, Sb06g014550.1, Sb05g026540.1, Sb05g008460.1, Sb05g006570.1, Sb04g037510.1, Sb04g034240.1, Sb04g026700.1, Sb04g000260.1, Sb03g045170.1, Sb03g041900.1, Sb03g038880.1, Sb03g012370.1, Sb03g012360.1, Sb03g012350.1, Sb03g003240.1, Sb03g002040.1, Sb02g012470.1, Sb02g007240.1, Sb02g003940.1, Sb02g003930.1, Sb02g000460.1, Sb01g050490.1, Sb01g049030.1, Sb01g038520.1, Sb01g034900.1, Sb01g034890.1, Sb01g032720.1, Sb01g031410.1, Sb01g031160.1, Sb01g030560.1, Sb01g029140.1, Sb01g029130.1, Sb01g014560.1, Sb01g014550.1, Sb01g014540.1, Sb01g000680.1, Sb01g000660.1, Sb01g000650.1, Sb01g000580.1

Pathway name: flavonol biosynthesis

Identifier: PWY-3101
Pathway class: Flavonols
Linked pathways: quercetin -> quercetin glycoside biosynthesis (Arabidopsis); kaempferol -> kaempferol triglucoside biosynthesis -> kaempferol glycoside biosynthesis (Arabidopsis); dihydrokaempferol -> syringetin biosynthesis -> flavonoid biosynthesis
Expected taxonomic range: Magnoliophyta
Evidence: computational
